A KEGG organism pathway
Organism: Stenotrophomonas indicatrix (Prokaryotes > Bacteria > other Gammaproteobacteria > Stenotrophomonas)
Genes are placed on KEGG's reference pathway by orthology. The organism may not use every step.

Reactions
  Trinitrotoluene => 4-Hydroxylamino-2,6-dinitrotoluene. Trinitrotoluene + 2 NADPH + 2 H+ <=> 4-Hydroxylamino-2,6-dinitrotoluene + 2 NADP+ + H2O (R08014, EC 1.-.-.-). Catalysed by N-ethylmaleimide reductase: nemA_1 (DAIF1_22130), nemA_2 (DAIF1_25710), nemA_3 (DAIF1_35120).
  Trinitrotoluene => 4-Hydroxylamino-2,6-dinitrotoluene. Trinitrotoluene + 2 NADH + 2 H+ <=> 4-Hydroxylamino-2,6-dinitrotoluene + 2 NAD+ + H2O (R08017, EC 1.-.-.-). Catalysed by N-ethylmaleimide reductase: nemA_1, nemA_2, nemA_3.
  Trinitrotoluene => 2-Hydroxylamino-4,6-dinitrotoluene. Trinitrotoluene + 2 NADH + 2 H+ <=> 2-Hydroxylamino-4,6-dinitrotoluene + 2 NAD+ + H2O (R08042, EC 1.-.-.-). Catalysed by N-ethylmaleimide reductase: nemA_1, nemA_2, nemA_3.

The pathway described above: Nitrotoluene degradation - Stenotrophomonas indicatrix
KEGG pathway sinc00633
Class: Metabolism > Xenobiotics biodegradation and metabolism
